Organism: Trifolium pratense
Source: MapMan bin assignment (PLAZA 5.0)

Genes assigned to this bin (13):
TPR.G12396 TPR.G16279 TPR.G19360 TPR.G23530 TPR.G27096 TPR.G28680 TPR.G29752 TPR.G33699 TPR.G33712 TPR.G3628 TPR.G3747 TPR.G3893 TPR.G8045

MapMan bin: Multi-process regulation > Rop-GTPase regulatory system > ROP GTPase effector activities > GTPase effector (BDR)
Identifier: 27.4.5.3
Parent bin: Multi-process regulation > Rop-GTPase regulatory system > ROP GTPase effector activities
